Target: Hgf
Organism: Mus musculus (translated from human by orthology)
Evidence: text mining, prediction, high-throughput screens or automatic expansion of pathway diagrams; not curated as such by hand
Identifier: Q08048
Protein name: Hepatocyte growth factor

Text-mined or predicted regulation:
Spi1 (Transcription factor PU.1) induces transcription of Hgf [ExTRI; PMID 22472882, 9223667, 9315634]
Id1 (DNA-binding protein inhibitor ID-1) induces transcription of Hgf [ExTRI; PMID 19567783, 24177224]
Atf1 (Cyclic AMP-dependent transcription factor ATF-1) induces transcription of Hgf [ExTRI; PMID 17409099]
Cebpg (CCAAT/enhancer-binding protein gamma) induces transcription of Hgf [ExTRI; PMID 9020096]
Dnmt1 (DNA (cytosine-5)-methyltransferase 1) induces transcription of Hgf [ExTRI; PMID 22301686]
Fli1 (Friend leukemia integration 1 transcription factor) induces transcription of Hgf [ExTRI; PMID 15972796]
Foxf1 (Forkhead box protein F1) induces transcription of Hgf [GEREDB; PMID 20233876]
Hif1a (Hypoxia-inducible factor 1-alpha) induces transcription of Hgf [ExTRI; PMID 18979225]
Mitf (Microphthalmia-associated transcription factor) induces transcription of Hgf [ExTRI; PMID 16455654]
Nfix represses transcription of Hgf [GEREDB; PMID 10851080]
Nkx2-1 (Homeobox protein Nkx-2.1) induces transcription of Hgf [ExTRI; PMID 15037320]
Nkx3-1 (Homeobox protein Nkx-3.1) induces transcription of Hgf [ExTRI; PMID 22301686]
Nr1i2 (Nuclear receptor subfamily 1 group I member 2) induces transcription of Hgf [ExTRI; PMID 20736322]
Nr2c2 (Nuclear receptor subfamily 2 group C member 2) induces transcription of Hgf [ExTRI; PMID 12670941]
Nr4a3 (Nuclear receptor subfamily 4 group A member 3) induces transcription of Hgf [ExTRI; PMID 21094130]
Nrg1 induces transcription of Hgf [ExTRI; PMID 11454708]
Prdm16 (Histone-lysine N-methyltransferase PRDM16) induces transcription of Hgf [ExTRI; PMID 20835244]
Skil (Ski-like protein) induces transcription of Hgf [ExTRI; PMID 17625116]
Tp63 (Tumor protein 63) induces transcription of Hgf [ExTRI; PMID 22521434]
Usf2 (Upstream stimulatory factor 2) induces transcription of Hgf [ExTRI; PMID 10851080]
Transcription factors without a cited paper, each regulates transcription of Hgf: Cebpa, Ctcf, Foxa1, Gata2, Gata3, Hnf4a, Sox2, Stat1, Tal1, Znf263 [PAZAR, DoRothEA confidence D]; Prdm14 [HOCOMOCO, PAZAR, DoRothEA confidence C]